XMP biosynthesis via de novo pathway in Bartonella birtlesii LL-WM9

Class: Purine metabolism. Proteins placed by automatic annotation (unreviewed entries).

Sub-pathway: XMP from IMP
Step 1 of 1: IMP dehydrogenase (EC 1.1.1.205). Genes: guaB (ME7_00035, J0Q5Y9)
  IMP + NAD(+) + H2O = XMP + NADH + H(+) [RHEA:11708]
